Organism: Gordonia oryzae. Proteins placed by automatic annotation (unreviewed entries).

Sub-pathway: iminoaspartate from L-aspartate (oxidase route)
Step 1 of 1: L-aspartate oxidase (EC 1.4.3.16). Genes: nadB (EF294_14600, A0A3N4GB00)
  L-aspartate + O2 = iminosuccinate + H2O2 [RHEA:25876]

Sub-pathway: nicotinate D-ribonucleotide from nicotinate
Step 1 of 1: nicotinate phosphoribosyltransferase (EC 6.3.4.21). Genes: EF294_20905 (A0A3N4GTV1)
  5-phospho-alpha-D-ribose 1-diphosphate + nicotinate + ATP + H2O = nicotinate beta-D-ribonucleotide + ADP + phosphate + diphosphate [RHEA:36163]

Sub-pathway: quinolinate from L-kynurenine
Step 2 of 3: kynureninase (EC 3.7.1.3). Genes: kynU (EF294_01935, A0A3N4GU66)
  L-kynurenine + H2O = anthranilate + L-alanine + H(+) [RHEA:16813]
  3-hydroxy-L-kynurenine + H2O = 3-hydroxyanthranilate + L-alanine + H(+) [RHEA:25143]

Sub-pathway: quinolinate from iminoaspartate
Step 1 of 1: quinolinate synthase (EC 2.5.1.72). Genes: nadA (EF294_08360, A0A3N4GKS3)
  iminosuccinate + dihydroxyacetone phosphate = quinolinate + phosphate + 2 H2O + H(+) [RHEA:25888]

Sub-pathway: nicotinate D-ribonucleotide from quinolinate
Step 1 of 1: nicotinate-nucleotide diphosphorylase (carboxylating) (EC 2.4.2.19). Genes: EF294_08365 (A0A3N4GY06)
  nicotinate beta-D-ribonucleotide + CO2 + diphosphate = quinolinate + 5-phospho-alpha-D-ribose 1-diphosphate + 2 H(+) [RHEA:12733]

Sub-pathway: deamido-NAD(+) from nicotinate D-ribonucleotide
Step 1 of 1: nicotinate-nucleotide adenylyltransferase (EC 2.7.7.18). Genes: nadD (EF294_09310, A0A3N4H9X2)
  nicotinate beta-D-ribonucleotide + ATP + H(+) = deamido-NAD(+) + diphosphate [RHEA:22860]

Sub-pathway: NAD(+) from deamido-NAD(+) (L-Gln route)
Step 1 of 1: NAD(+) synthase (glutamine-hydrolyzing) (EC 6.3.5.1). Genes: nadE (EF294_11930, A0A3N4GB08)
  deamido-NAD(+) + L-glutamine + ATP + H2O = L-glutamate + AMP + diphosphate + NAD(+) + H(+) [RHEA:24384]

Pathway: NAD(+) biosynthesis (cofactor biosynthesis) in Gordonia oryzae.
